Membrane Metabolism in Nocardiopsis gilva YIM 90087
Subsystem of EMBL GEMs Nocardiopsis gilva YIM 90087, a genome-scale metabolic model of Nocardiopsis gilva YIM 90087. It holds 13 reactions and 2 genes.
The model file names no subsystems; reactions are grouped by the subsystem or pathway that their identifiers have in BiGG, VMH, KEGG or MetaCyc, so a group may be only a fragment of its pathway.

reaction | equation | compartment | EC | gene rule | PMID
FASm220 | 3 H+ + (S)-Methylmalonyl-CoA + 2 NADPH + Arachidic acid -> CO2 + CoA + H2O + 2 NADP+ + Methyl behenic acid | cytosol | - | WP_086003462.1 | -
FASm240 | 3 H+ + (S)-Methylmalonyl-CoA + 2 NADPH + Methyl behenic acid -> CO2 + CoA + H2O + 2 NADP+ + Dimethyl lignoceric acid | cytosol | - | WP_086003462.1 | -
FASm260 | 3 H+ + (S)-Methylmalonyl-CoA + 2 NADPH + Dimethyl lignoceric acid -> CO2 + CoA + H2O + 2 NADP+ + Tri-methyl hexacosanoate | cytosol | - | WP_086003462.1 | -
FASm280 | 3 H+ + (S)-Methylmalonyl-CoA + 2 NADPH + Tri-methyl hexacosanoate -> CO2 + CoA + H2O + 2 NADP+ + Tetra-methyl octacosanoate | cytosol | - | WP_086003462.1 | -
PDIMAS | 2 H+ + 2 Tetra-methyl octacosanoate + Phthiocerol A -> 2 H2O + Phthiocerol dimycocerosate A (Mtb) | cytosol | - | WP_017617820.1 | -
GGLUCT2 | 5 L Glutamyl L alanine -> L-Alanine + 5-Oxoproline | cytosol | - | - | -
ARACHTA | Acyl carrier protein + Arachidyl coenzyme A <-> CoA + Eicosanoyl-ACP (n-C20:0) | cytosol | - | - | -
PREPTHS | 14 H+ + 2 Malonyl-CoA + 2 (S)-Methylmalonyl-CoA + 10 NADPH + Eicosanoyl-ACP (n-C20:0) -> 2 CO2 + 4 CoA + 5 H2O + 10 NADP+ + Phthiocerol precursor bound ACP | cytosol | - | - | -
PREPHACPH | H2O + Phthiocerol precursor bound ACP -> Acyl carrier protein + H+ + Phthiocerol precursor | cytosol | - | - | -
PREPTTA | Acyl carrier protein + Phthiocerol precursor bound coenzyme A <-> CoA + Phthiocerol precursor bound ACP | cytosol | - | - | -
FACOALPREPH | ATP + CoA + Phthiocerol precursor -> AMP + Diphosphate + Phthiocerol precursor bound coenzyme A | cytosol | - | WP_017617820.1 | -
PHTHDLS | H+ + Phthiocerol precursor -> CO2 + Phthiodolone | cytosol | - | - | -
PHTHS | S-Adenosyl-L-methionine + NADPH + Phthiodolone -> S-Adenosyl-L-homocysteine + NADP+ + Phthiocerol A | cytosol | - | - | -

Genes: WP_017617820.1, WP_086003462.1